Organism: Micromonas commoda
Source: MapMan bin assignment (PLAZA 5.0)

Component BORR (1):
MCO15G230

MapMan bin: Cell cycle organisation > mitosis and meiosis > chromosome segregation > centromere assembly and maintenance > chromosome passenger complex (CPC)
Identifier: 13.3.2.2.1
Parent bin: Cell cycle organisation > mitosis and meiosis > chromosome segregation > centromere assembly and maintenance
Child terms with annotated genes: Cell cycle organisation > mitosis and meiosis > chromosome segregation > centromere assembly and maintenance > chromosome passenger complex (CPC) > component BORR (1)
